Organism: Pseudolabrys sp. FHR47, genome GCF_005153485.1 (Alphaproteobacteria); 4 of 8 orthologous groups of one pathway present.

- Rpe, Ribulose-5-phosphate 3-epimerase (COG0036; EC 5.1.3.1): E8Q40_RS08740 (WP_137044016.1, 225 aa)
  D-ribulose 5-phosphate = D-xylulose 5-phosphate
- RpiA, Ribose 5-phosphate isomerase A (COG0120; EC 5.3.1.6): E8Q40_RS14490 (WP_137045215.1, 235 aa)
  aldehydo-D-ribose 5-phosphate = D-ribulose 5-phosphate
- TktA, Transketolase (COG0021; EC 2.2.1.1): E8Q40_RS05875 (WP_137046604.1, 654 aa)
  D-sedoheptulose 7-phosphate + D-glyceraldehyde 3-phosphate = aldehydo-D-ribose 5-phosphate + D-xylulose 5-phosphate
- TalB, Transaldolase (COG0176; EC 2.2.1.2): E8Q40_RS17485 (WP_137045754.1, 241 aa)
  D-sedoheptulose 7-phosphate + D-glyceraldehyde 3-phosphate = D-erythrose 4-phosphate + beta-D-fructose 6-phosphate
Not found in this genome: Zwf (COG0364), Pgl (COG0363), Gnd (COG0362), RpiB (COG0698)

Pathway or system: Pentose phosphate pathway.
